A KEGG organism pathway
Organism: Takifugu flavidus (sansaifugu) (Eukaryotes > Animals > Fishes > other Teleostei)
The steps and any description are KEGG's general ones. This genome's genes are matched to them by orthology.

## Reaction sequence 1
(1) sn-Glycerol 3-phosphate => 1-Acyl-sn-glycerol 3-phosphate. sn-Glycerol 3-phosphate + Acyl-CoA <=> 1-Acyl-sn-glycerol 3-phosphate + CoA (R00851, EC 2.3.1.15). Catalysed by glycerol-3-phosphate O-acyltransferase 1/2: gpam (130539891), gpat2 (130526238); glycerol-3-phosphate O-acyltransferase 3/4: gpat3 (130517023), gpat4 (130525290), agpat9l (130525357).
(2) 1-Acyl-sn-glycerol 3-phosphate => Phosphatidate. Phosphatidate + CoA <=> 1-Acyl-sn-glycerol 3-phosphate + Acyl-CoA (R02241, EC 2.3.1.51). Catalysed by lysophosphatidate acyltransferase: agpat2 (130517099); lysocardiolipin and lysophospholipid acyltransferase: lclat1 (130540075); lysophospholipid acyltransferase 1/2: mboat2a (130513250), mboat1 (130532220); lysophosphatidic acid acyltransferase / lysophosphatidylinositol acyltransferase: agpat4 (130533314), agpat3 (130540001); lysophosphatidiate acyltransferase: agpat5 (130533708).
(3) Phosphatidate => 1,2-Diacyl-sn-glycerol. Phosphatidate + H2O <=> 1,2-Diacyl-sn-glycerol + Orthophosphate (R02239, EC 3.1.3.4). Catalysed by phospholipid phosphatase: 130512939, plpp2b (130528867), plpp3 (130529160), plpp1a (130517596), 130538934; phosphatidate phosphatase LPIN: 130513657, lpin1a (130521544), lpin1b (130515956), zgc:123305 (130524883), lpin2 (130538310); diacylglycerol diphosphate phosphatase / phosphatidate phosphatase: plpp4 (130533963), plpp5 (130526119).
(4) 1,2-Diacyl-sn-glycerol => Triacylglycerol. Triacylglycerol + CoA <=> 1,2-Diacyl-sn-glycerol + Acyl-CoA (R02251, EC 2.3.1.20). Catalysed by diacylglycerol O-acyltransferase 1: 130518576, 130532702; diacylglycerol O-acyltransferase 2: mogat3b (130537054), dgat2 (130537912).

## Reaction sequence 2
(1) Triacylglycerol => 1,2-Diacyl-sn-glycerol. Triacylglycerol + H2O <=> 1,2-Diacyl-sn-glycerol + Fatty acid (R02250, EC 3.1.1.3). Catalysed by bile salt-stimulated lipase: 130517409, 130517410, 130517411, 130525892; patatin-like phospholipase domain-containing protein 3: pnpla3 (130519387); pancreatic lipase-related protein 1: 130533408; patatin-like phospholipase domain-containing protein 2: pnpla2 (130535692), 130535934, 130536250, pnpla1 (130530596); hepatic triacylglycerol lipase: lipca (130521856); endothelial lipase: lipg (130525831).
(2) 1,2-Diacyl-sn-glycerol => 1-Acylglycerol. 1,2-Diacyl-sn-glycerol + H2O <=> 1-Acylglycerol + Fatty acid (R02687, EC 3.1.1.3). Catalysed by bile salt-stimulated lipase: 130517409, 130517410, 130517411, 130525892; patatin-like phospholipase domain-containing protein 3: pnpla3; pancreatic lipase-related protein 1: 130533408; patatin-like phospholipase domain-containing protein 2: pnpla2, 130535934, 130536250, pnpla1; hepatic triacylglycerol lipase: lipca; endothelial lipase: lipg.
(3) 1-Acylglycerol => Glycerol. 1-Acylglycerol + H2O <=> Glycerol + Fatty acid (R01351, EC 3.1.1.23). Catalysed by acylglycerol lipase: mgll (130529596); abhydrolase domain-containing protein 16A: abhd16a (130532953).

## Further reactions
  Glycerol => sn-Glycerol 3-phosphate. ATP + Glycerol <=> ADP + sn-Glycerol 3-phosphate (R00847, EC 2.7.1.30). Catalysed by glycerol kinase: 130514250, gk (130522310).
  1-Acylglycerol => 1-Acyl-sn-glycerol 3-phosphate. ATP + 1-Acylglycerol <=> ADP + 1-Acyl-sn-glycerol 3-phosphate (R02757, EC 2.7.1.94). Catalysed by acylglycerol kinase: agk (130536552).
  1-Acylglycerol => 1,2-Diacyl-sn-glycerol. Acyl-CoA + 1-Acylglycerol <=> CoA + 1,2-Diacyl-sn-glycerol (R03755, EC 2.3.1.22). Catalysed by 2-acylglycerol O-acyltransferase 2: mogat3a (130522772), mogat2 (130537908).
  1,2-Diacyl-sn-glycerol => Phosphatidate. ATP + 1,2-Diacyl-sn-glycerol <=> ADP + Phosphatidate (R02240, EC 2.7.1.107). Catalysed by diacylglycerol kinase (ATP): dgki (130519213), dgke (130527311), dgkza (130522266), 130535452, si:dkey-172j4.3 (130523100), dgkg (130523203), dgkaa (130529915), dgkzb (130536285), dgkab (130524893), 130531444.
  Digalactosyl-diacylglycerol => 1,2-Diacyl-3-beta-D-galactosyl-sn-glycerol. Digalactosyl-diacylglycerol + H2O <=> 1,2-Diacyl-3-beta-D-galactosyl-sn-glycerol + D-Galactose (R04470, EC 3.2.1.22). Catalysed by alpha-galactosidase: gla (130531552).
  Triacylglycerol => Fatty acid + 1,2-Diacyl-sn-glycerol. Glycerol + Fatty acid <=> Triacylglycerol (R01350, EC 3.1.1.34). Catalysed by lipoprotein lipase: lpla (130528583), lpl2a (130528584).
  1-Acylglycerol => 1,2-Diacyl-sn-glycerol. 2,3-Dehydroacyl-CoA + 1-Acylglycerol <=> CoA + 1,2-Diacyl-sn-glycerol (R03756, EC 2.3.1.22). Catalysed by 2-acylglycerol O-acyltransferase 2: mogat3a, mogat2.
  Glycerone => Glycerone phosphate. ATP + Glycerone <=> ADP + Glycerone phosphate (R01011, EC 2.7.1.29). Catalysed by triose/dihydroxyacetone kinase / FAD-AMP lyase (cyclizing): tkfc (130521985).
  Glycerol <=> D-Glyceraldehyde. Glycerol + NAD+ <=> D-Glyceraldehyde + NADH + H+ (R01036, EC 1.1.1.21). Catalysed by aldehyde reductase: 130519403.
  D-Glyceraldehyde <=> D-Glycerate. D-Glyceraldehyde + NAD+ + H2O <=> D-Glycerate + NADH + H+ (R01752, EC 1.2.1.3). Catalysed by aldehyde dehydrogenase (NAD+): 130533094, 130535159, 130535160, aldh16a1 (130515064), aldh3a2b (130537864); aldehyde dehydrogenase family 9 member A1: 130528117, aldh9a1b (130538401); aldehyde dehydrogenase family 7 member A1: aldh7a1 (130528198).
  D-Glycerate => 2-Phospho-D-glycerate. D-Glycerate + ATP <=> 2-Phospho-D-glycerate + ADP (R08572, EC 2.7.1.165). Catalysed by glycerate 2-kinase: glyctk (130524511).
  Glycerol <=> D-Glyceraldehyde. Glycerol + NADP+ <=> D-Glyceraldehyde + NADPH + H+ (R01041, EC 1.1.1.2, 1.1.1.21). Catalysed by alcohol dehydrogenase (NADP+): akr1a1b (130528434), akr1a1a (130526479); aldehyde reductase: 130519403.

## Compounds on the reference map, across all species
UDP-glucose; Acyl-CoA; sn-Glycerol 3-phosphate; D-Glucose 1-phosphate; Glycerone phosphate; Glycerol; Fatty acid; Acyl-[acyl-carrier protein]; Glycerone; 3-Phospho-D-glycerate; D-Glycerate; Phosphatidate; Triacylglycerol; D-Glyceraldehyde; 2-Phospho-D-glycerate; 1,2-Diacyl-sn-glycerol; 1-Acyl-sn-glycerol 3-phosphate; 3-Hydroxypropanal; 1-Acylglycerol; Acyl phosphate; Propane-1,3-diol; 1,2-Diacyl-3-beta-D-galactosyl-sn-glycerol; 3-D-Glucosyl-1,2-diacylglycerol; 2-Acyl-3-O-(beta-D-galactosyl)-sn-glycerol; 1,2-Diacyl-3-[3-(alpha-D-N-acetylneuraminyl)-beta-D-galactosyl]-sn-glycerol; 3-beta-D-Galactosyl-sn-glycerol; Digalactosyl-diacylglycerol; Acyl1-monogalactosyl-diacylglycerol; Diglucosyldiacylglycerol; Glycerophosphoglycoglycerolipid; Lipoteichoic acid; 1,2-Diacyl-3-alpha-D-glucosyl-sn-glycerol; alpha-Kojibiosyldiacylglycerol; UDP-6-sulfoquinovose; Sulfoquinovosyldiacylglycerol; Glycerophosphoglycoglycerolipid; Lipoteichoic acid; 1,2-Diacyl-3-O-[beta-D-galactosyl-(1->6)-beta-D-galactosyl]-sn-glycerol

The pathway described above: Glycerolipid metabolism - Takifugu flavidus (sansaifugu)
KEGG pathway tfs00561
Class: Metabolism > Lipid metabolism

## Modules complete in this genome
  Acylglycerol degradation (M00098)
  Triacylglycerol biosynthesis (M00089)

## Related pathways
  Glycolysis / Gluconeogenesis; Fatty acid degradation; Glycerophospholipid metabolism
